One subsystem of Aliivibrio_sp__A21_bc65__testmultiplegenomes_RAST_fbamodel_SEED_model (TheMEMOLab/SalmonMicrobialGenomeAtlas_SMGA), a genome-scale metabolic model of Aliivibrio sp.: 12 reactions and 8 genes.
The model file names no subsystems; reactions are grouped by the subsystem or pathway that their identifiers have in BiGG, VMH, KEGG or MetaCyc, so a group may be only a fragment of its pathway.

1. rxn03012, EC 3.5.99.-
   L-2-Amino-6-oxopimelate -> H2O + H+ + tetrahydrodipicolinate  (cytosol_0)
   Genes: unknown gene

2. Succinyl CoA 2 3 4 5 tetrahydropyridine 2 6 dicarboxylate N succinyltransferase, EC 2.3.1.117
   H2O + Succinyl-CoA + tetrahydrodipicolinate -> CoA + N-Succinyl-L-2-amino-6-oxopimelate  (cytosol_0)
   Genes: Aliivibrio_sp._A21_bc65__testmultiplegenomes.RAST.CDS.1595

3. N Succinyl L 2 6 diaminoheptanedioate 2 oxoglutarate amino transferase, EC 2.6.1.17
   L-Glutamate + N-Succinyl-L-2-amino-6-oxopimelate -> N-Succinyl-L-2,6-diaminopimelate + 2-Oxoglutarate  (cytosol_0)
   Genes: unknown gene

4. N-Succinyl-LL-2,6-diaminoheptanedioate amidohydrolase, EC 3.5.1.18
   H2O + N-Succinyl-L-2,6-diaminopimelate <-> Succinate + LL-2,6-Diaminopimelate  (cytosol_0)
   Genes: Aliivibrio_sp._A21_bc65__testmultiplegenomes.RAST.CDS.17

5. LL-2,6-Diaminoheptanedioate 2-epimerase, EC 5.1.1.7
   LL-2,6-Diaminopimelate <-> meso-2,6-Diaminopimelate  (cytosol_0)
   Genes: Aliivibrio_sp._A21_bc65__testmultiplegenomes.RAST.CDS.2332

6. UDP N acetylmuramoyl L alanyl D glutamate L meso 2 6 diaminoheptanedioate gamma ligase ADP forming, EC 6.3.2.13
   ATP + meso-2,6-Diaminopimelate + UDP-N-acetylmuramoyl-L-alanyl-D-glutamate -> ADP + Phosphate + H+ + UDP-N-acetylmuramoyl-L-alanyl-D-gamma-glutamyl-meso-2-6-diaminopimelate  (cytosol_0)
   Genes: Aliivibrio_sp._A21_bc65__testmultiplegenomes.RAST.CDS.2602

7. UDP N acetylmuramoyl L alanyl D glutamyl meso 2 6 diaminoheptanedioate D alanyl D alanine ligaseADP forming, EC 6.3.2.10, 6.3.2.15
   ATP + Ala-Ala + UDP-N-acetylmuramoyl-L-alanyl-D-gamma-glutamyl-meso-2-6-diaminopimelate -> ADP + Phosphate + H+ + UDP-N-acetylmuramoyl-L-alanyl-D-glutamyl-6-carboxy-L-lysyl-D-alanyl- D-alanine  (cytosol_0)
   Genes: Aliivibrio_sp._A21_bc65__testmultiplegenomes.RAST.CDS.2603

8. meso 2 6 diaminoheptanedioate carboxy lyase L lysine forming, EC 4.1.1.20
   H+ + meso-2,6-Diaminopimelate -> CO2 + L-Lysine  (cytosol_0)
   Genes: Aliivibrio_sp._A21_bc65__testmultiplegenomes.RAST.CDS.2331

9. 2,3,4,5-Tetrahydrodipicolinate:NADP+ oxidoreductase, EC 1.3.1.26
   NADP + tetrahydrodipicolinate <-> NADPH + H+ + Dihydrodipicolinate  (cytosol_0)
   Genes: Aliivibrio_sp._A21_bc65__testmultiplegenomes.RAST.CDS.1685

10. 2,3,4,5-tetrahydrodipicolinate:NADP+ 4-oxidoreductase
   H2O + NADP + tetrahydrodipicolinate <-> NADPH + H+ + (2S,4S)-4-Hydroxy-2,3,4,5-tetrahydrodipicolinate  (cytosol_0)
   Genes: Aliivibrio_sp._A21_bc65__testmultiplegenomes.RAST.CDS.1685

11. L-aspartate-4-semialdehyde hydro-lyase [adding pyruvate and cyclizing; (2S,4S)-4-hydroxy-2,3,4,5-tetrahydrodipicolinate-forming], EC 4.3.3.7
   Pyruvate + L-Aspartate4-semialdehyde <-> H2O + H+ + (2S,4S)-4-Hydroxy-2,3,4,5-tetrahydrodipicolinate  (cytosol_0)
   Genes: Aliivibrio_sp._A21_bc65__testmultiplegenomes.RAST.CDS.13

12. 2,3,4,5-tetrahydrodipicolinate:NAD+ 4-oxidoreductase, EC 1.17.1.8
   H2O + NAD + tetrahydrodipicolinate <-> NADH + H+ + (2S,4S)-4-Hydroxy-2,3,4,5-tetrahydrodipicolinate  (cytosol_0)
   Genes: Aliivibrio_sp._A21_bc65__testmultiplegenomes.RAST.CDS.1685

Genes: Aliivibrio_sp._A21_bc65__testmultiplegenomes.RAST.CDS.2332, Aliivibrio_sp._A21_bc65__testmultiplegenomes.RAST.CDS.2602, Aliivibrio_sp._A21_bc65__testmultiplegenomes.RAST.CDS.2331, Aliivibrio_sp._A21_bc65__testmultiplegenomes.RAST.CDS.2603, Aliivibrio_sp._A21_bc65__testmultiplegenomes.RAST.CDS.1595, Aliivibrio_sp._A21_bc65__testmultiplegenomes.RAST.CDS.1685, Aliivibrio_sp._A21_bc65__testmultiplegenomes.RAST.CDS.17, Aliivibrio_sp._A21_bc65__testmultiplegenomes.RAST.CDS.13

Subsystem: Lysine biosynthesis